A KEGG organism pathway
Organism: Egibacter rhizosphaerae (Prokaryotes > Bacteria > Actinomycetota > Egibacter)
Genes are placed on KEGG's reference pathway by orthology. The organism may not use every step.

[Reaction sequence 1]
Step 1: alpha-D-Glucose => alpha-D-Glucose 6-phosphate. ATP + alpha-D-Glucose <=> ADP + alpha-D-Glucose 6-phosphate (R01786, EC 2.7.1.2). Catalysed by glucokinase: ER308_00310, ER308_09210.
Step 2: alpha-D-Glucose 6-phosphate <=> D-Fructose 6-phosphate (R13199, EC 5.3.1.9). Catalysed by glucose-6-phosphate isomerase: ER308_09575; glucose-6-phosphate isomerase, archaeal: ER308_10410; glucose/mannose-6-phosphate isomerase: ER308_06015.
Step 3: D-Fructose 6-phosphate => D-Fructose 1,6-bisphosphate. ATP + D-Fructose 6-phosphate <=> ADP + D-Fructose 1,6-bisphosphate (R00756, EC 2.7.1.11). Catalysed by 6-phosphofructokinase 1: ER308_07590; ATP-dependent phosphofructokinase / diphosphate-dependent phosphofructokinase: ER308_00300, ER308_17085.
Step 4: D-Fructose 1,6-bisphosphate <=> Glycerone phosphate + D-Glyceraldehyde 3-phosphate (R01068, EC 4.1.2.13). Catalysed by fructose-bisphosphate aldolase, class I: ER308_11705.
Step 5: Glycerone phosphate <=> D-Glyceraldehyde 3-phosphate. D-Glyceraldehyde 3-phosphate <=> Glycerone phosphate (R01015, EC 5.3.1.1). Catalysed by triosephosphate isomerase (TIM): ER308_20820.
Step 6: D-Glyceraldehyde 3-phosphate <=> 3-Phospho-D-glyceroyl phosphate. D-Glyceraldehyde 3-phosphate + Orthophosphate + NAD+ <=> 3-Phospho-D-glyceroyl phosphate + NADH + H+ (R01061, EC 1.2.1.12). Catalysed by glyceraldehyde 3-phosphate dehydrogenase (phosphorylating): gap (ER308_20830).
Step 7: 3-Phospho-D-glyceroyl phosphate <=> 3-Phospho-D-glycerate. ATP + 3-Phospho-D-glycerate <=> ADP + 3-Phospho-D-glyceroyl phosphate (R01512, EC 2.7.2.3). Catalysed by phosphoglycerate kinase: ER308_20825.
Step 8: 3-Phospho-D-glycerate <=> 2-Phospho-D-glycerate. 2-Phospho-D-glycerate <=> 3-Phospho-D-glycerate (R01518, EC 5.4.2.11, 5.4.2.12). Catalysed by 2,3-bisphosphoglycerate-dependent phosphoglycerate mutase: ER308_19945; 2,3-bisphosphoglycerate-independent phosphoglycerate mutase: ER308_09800, ER308_03990.
Step 9: 2-Phospho-D-glycerate <=> Phosphoenolpyruvate. 2-Phospho-D-glycerate <=> Phosphoenolpyruvate + H2O (R00658, EC 4.2.1.11). Catalysed by enolase 1/2/3: ER308_17090.
Step 10: Phosphoenolpyruvate => Pyruvate. ATP + Pyruvate <=> ADP + Phosphoenolpyruvate (R00200, EC 2.7.1.40). Catalysed by pyruvate kinase: pyk (ER308_17455).

[Reaction sequence 2]
Step 1: Oxaloacetate => Phosphoenolpyruvate. ATP + Oxaloacetate <=> ADP + Phosphoenolpyruvate + CO2 (R00341, EC 4.1.1.49). Catalysed by phosphoenolpyruvate carboxykinase (ATP): ER308_07650.
Step 2: Phosphoenolpyruvate <=> 2-Phospho-D-glycerate. Reaction R00658 (ER308_17090), as in step 9 of reaction sequence 1.
Step 3: 2-Phospho-D-glycerate <=> 3-Phospho-D-glycerate. Reaction R01518 (ER308_19945, ER308_09800, ER308_03990), as in step 8 of reaction sequence 1.
Step 4: 3-Phospho-D-glycerate <=> 3-Phospho-D-glyceroyl phosphate. Reaction R01512 (ER308_20825), as in step 7 of reaction sequence 1.
Step 5: 3-Phospho-D-glyceroyl phosphate <=> D-Glyceraldehyde 3-phosphate. Reaction R01061 (gap), as in step 6 of reaction sequence 1.
Step 6: D-Glyceraldehyde 3-phosphate <=> Glycerone phosphate. Reaction R01015 (ER308_20820), as in step 5 of reaction sequence 1.
Step 7: Glycerone phosphate + D-Glyceraldehyde 3-phosphate <=> D-Fructose 1,6-bisphosphate. Reaction R01068 (ER308_11705), as in step 4 of reaction sequence 1.
Step 8: D-Fructose 1,6-bisphosphate => D-Fructose 6-phosphate. D-Fructose 1,6-bisphosphate + H2O <=> D-Fructose 6-phosphate + Orthophosphate (R00762, EC 3.1.3.11). Catalysed by fructose-1,6-bisphosphatase II: glpX (ER308_17320).

[Reaction sequence 3]
Step 1: Pyruvate + Thiamin diphosphate => 2-(alpha-Hydroxyethyl)thiamine diphosphate. Pyruvate + Thiamin diphosphate <=> 2-(alpha-Hydroxyethyl)thiamine diphosphate + CO2 (R00014, EC 1.2.4.1). Catalysed by pyruvate dehydrogenase E1 component: aceE (ER308_00240), ER308_12665.
Step 2: 2-(alpha-Hydroxyethyl)thiamine diphosphate + Enzyme N6-(lipoyl)lysine <=> [Dihydrolipoyllysine-residue acetyltransferase] S-acetyldihydrolipoyllysine + Thiamin diphosphate (R03270, EC 1.2.4.1). Catalysed by pyruvate dehydrogenase E1 component: aceE, ER308_12665.
Step 3: [Dihydrolipoyllysine-residue acetyltransferase] S-acetyldihydrolipoyllysine <=> Acetyl-CoA + Enzyme N6-(dihydrolipoyl)lysine. Acetyl-CoA + Enzyme N6-(dihydrolipoyl)lysine <=> CoA + [Dihydrolipoyllysine-residue acetyltransferase] S-acetyldihydrolipoyllysine (R02569, EC 2.3.1.12). Catalysed by pyruvate dehydrogenase E2 component (dihydrolipoyllysine-residue acetyltransferase): sucB (ER308_00655).
Alternative to steps 1-3: Pyruvate => Acetyl-CoA. Pyruvate + CoA + NAD+ <=> Acetyl-CoA + CO2 + NADH + H+ (R00209, EC 1.2.1.104). Catalysed by pyruvate dehydrogenase E1 component: aceE, ER308_12665; dihydrolipoyl dehydrogenase: lpdA (ER308_00650); pyruvate dehydrogenase E2 component (dihydrolipoyllysine-residue acetyltransferase): sucB. Alternatively: 2 Reduced ferredoxin + Acetyl-CoA + CO2 + 2 H+ <=> 2 Oxidized ferredoxin + Pyruvate + CoA (R01196, EC 1.2.7.11). Catalysed by 2-oxoglutarate/2-oxoacid ferredoxin oxidoreductase subunit alpha: ER308_10370, ER308_00630; 2-oxoglutarate/2-oxoacid ferredoxin oxidoreductase subunit beta: ER308_10365, ER308_00625.
Step 4: Enzyme N6-(dihydrolipoyl)lysine <=> Enzyme N6-(lipoyl)lysine. Enzyme N6-(dihydrolipoyl)lysine + NAD+ <=> Enzyme N6-(lipoyl)lysine + NADH + H+ (R07618, EC 1.8.1.4). Catalysed by dihydrolipoyl dehydrogenase: lpdA.

[Further reactions]
alpha-D-Glucose <=> beta-D-Glucose (R01602, EC 5.1.3.3). Catalysed by aldose 1-epimerase: ER308_14270, ER308_01360.
beta-D-Glucose => beta-D-Glucose 6-phosphate. ATP + beta-D-Glucose <=> ADP + beta-D-Glucose 6-phosphate (R01600, EC 2.7.1.2). Catalysed by glucokinase: ER308_00310, ER308_09210.
alpha-D-Glucose 6-phosphate <=> beta-D-Glucose 6-phosphate (R02739, EC 5.3.1.9). Catalysed by glucose-6-phosphate isomerase: ER308_09575; glucose-6-phosphate isomerase, archaeal: ER308_10410; glucose/mannose-6-phosphate isomerase: ER308_06015.
alpha-D-Glucose 6-phosphate <=> beta-D-Fructose 6-phosphate (R02740, EC 5.3.1.9). Catalysed by glucose-6-phosphate isomerase: ER308_09575; glucose-6-phosphate isomerase, archaeal: ER308_10410; glucose/mannose-6-phosphate isomerase: ER308_06015.
D-Fructose 6-phosphate <=> D-Fructose 1,6-bisphosphate. Diphosphate + D-Fructose 6-phosphate <=> Orthophosphate + D-Fructose 1,6-bisphosphate (R00764, EC 2.7.1.90). Catalysed by ATP-dependent phosphofructokinase / diphosphate-dependent phosphofructokinase: ER308_00300, ER308_17085.
Pyruvate <=> Phosphoenolpyruvate. ATP + Pyruvate + H2O <=> AMP + Phosphoenolpyruvate + Orthophosphate (R00199, EC 2.7.9.2). Catalysed by pyruvate, water dikinase: ER308_02780.
Acetyl-CoA => Acetate. ATP + Acetate + CoA <=> ADP + Acetyl-CoA + Orthophosphate (R00229, EC 6.2.1.13). Catalysed by acetate---CoA ligase (ADP-forming): ER308_07520, ER308_07620, ER308_15245.
Acetate => Acetyl-CoA. ATP + Acetate + CoA <=> AMP + Diphosphate + Acetyl-CoA (R00235, EC 6.2.1.1). Catalysed by acetyl-CoA synthetase: acs (ER308_14390).
Acetaldehyde <=> Acetate. Acetaldehyde + NAD+ + H2O <=> Acetate + NADH + H+ (R00710, EC 1.2.1.3). Catalysed by aldehyde dehydrogenase (NAD+): ER308_20925.
Ethanol <=> Acetaldehyde. Ethanol + NAD+ <=> Acetaldehyde + NADH + H+ (R00754, EC 1.1.1.1). Catalysed by alcohol dehydrogenase, propanol-preferring: ER308_02670.
D-Glucose 1-phosphate <=> alpha-D-Glucose 6-phosphate (R00959, EC 5.4.2.2). Catalysed by phosphoglucomutase: ER308_05650.

The pathway described above: Glycolysis / Gluconeogenesis - Egibacter rhizosphaerae
KEGG pathway erz00010
Class: Metabolism > Carbohydrate metabolism

[Modules complete in this genome]
Glycolysis, core module involving three-carbon compounds (M00002)
Gluconeogenesis, oxaloacetate => fructose-6P (M00003)
Glycolysis (Embden-Meyerhof pathway), glucose => pyruvate (M00001)
Pyruvate oxidation, pyruvate => acetyl-CoA (M00307)
